Phenylalanine metabolism in Blautia wexlerae ERR1022425
Subsystem of AGORA2 Blautia wexlerae ERR1022425, a genome-scale metabolic model of Blautia wexlerae ERR1022425, version 2.01. It holds 10 reactions and 14 genes.

1. 3-deoxy-D-arabino-heptulosonate 7-phosphate synthetase, EC 4.1.2.15
   D-Erythrose 4-phosphate + H2O + Phosphoenolpyruvate -> 2-Dehydro-3-deoxy-D-arabino-heptonate 7-phosphate + phosphate  (cytosol)
   Genes: unknown gene and (ERR1022425.contigs.RAST.CDS.2891 or ERR1022425.contigs.RAST.CDS.4079) and unknown gene

2. 3-dehydroquinate synthase, EC 4.2.3.4
   2-Dehydro-3-deoxy-D-arabino-heptonate 7-phosphate -> 3-Dehydroquinate + phosphate  (cytosol)
   Genes: ERR1022425.contigs.RAST.CDS.2437

3. 3-dehydroquinate dehydratase, irreversible, EC 4.2.1.10
   3-Dehydroquinate -> 3-Dehydroshikimate + H2O  (cytosol)
   Genes: ERR1022425.contigs.RAST.CDS.1201

4. shikimate dehydrogenase, EC 1.1.1.25
   3-Dehydroshikimate + H+ + NADPH <-> NADP+ + Shikimate  (cytosol)
   Genes: ERR1022425.contigs.RAST.CDS.2192 or ERR1022425.contigs.RAST.CDS.1202

5. shikimate kinase, EC 2.7.1.71
   ATP + Shikimate -> ADP + H+ + Shikimate 5-phosphate  (cytosol)
   Genes: ERR1022425.contigs.RAST.CDS.1111 or ERR1022425.contigs.RAST.CDS.847 or ERR1022425.contigs.RAST.CDS.1618

6. 3-phosphoshikimate 1-carboxyvinyltransferase, EC 2.5.1.19
   Phosphoenolpyruvate + Shikimate 5-phosphate <-> 5-O-(1-Carboxyvinyl)-3-phosphoshikimate + phosphate  (cytosol)
   Genes: ERR1022425.contigs.RAST.CDS.1078

7. chorismate synthase, EC 4.2.3.5
   5-O-(1-Carboxyvinyl)-3-phosphoshikimate -> chorismate + phosphate  (cytosol)
   Genes: ERR1022425.contigs.RAST.CDS.3578

8. L-arogenate:2-oxoglutarate aminotransferase, EC 2.6.1.57
   L-Arogenate + Oxaloacetate <-> L-aspartate + Prephenate  (cytosol)
   Genes: ERR1022425.contigs.RAST.CDS.2331

9. prephenate dehydratase, EC 4.2.1.51
   H+ + Prephenate -> CO2 + H2O + keto-phenylpyruvate  (cytosol)
   Genes: ERR1022425.contigs.RAST.CDS.1794

10. Phenylalanine Transaminase, EC 2.6.1.1, 2.6.1.42, 2.6.1.5, 2.6.1.57, 2.6.1.58, 2.6.1.9
   2-Oxoglutarate + L-phenylalanine <-> L-glutamate + keto-phenylpyruvate  (cytosol)
   Genes: ERR1022425.contigs.RAST.CDS.2331 or (ERR1022425.contigs.RAST.CDS.1120 and unknown gene)